Cyanoamino acid metabolism - Thermoanaerobacterium xylanolyticum
KEGG pathway txy00460
Organism: Thermoanaerobacterium xylanolyticum (Prokaryotes > Bacteria > Clostridia > Thermoanaerobacterium)
The steps and any description are KEGG's general ones. This genome's genes are matched to them by orthology.
Class: Metabolism > Metabolism of other amino acids

## Reactions
  L-Asparagine => L-Aspartate. L-Asparagine + H2O <=> L-Aspartate + Ammonia (R00485, EC 3.5.1.1). Catalysed by L-asparaginase: Thexy_0846.
  Dhurrin => (S)-4-Hydroxymandelonitrile. Dhurrin + H2O <=> (S)-4-Hydroxymandelonitrile + beta-D-Glucose (R10035, EC 3.2.1.21). Catalysed by beta-glucosidase: Thexy_2213.
  Glycine <=> L-Serine. 5,10-Methylenetetrahydrofolate + Glycine + H2O <=> Tetrahydrofolate + L-Serine (R00945, EC 2.1.2.1). Catalysed by glycine hydroxymethyltransferase: Thexy_0455.
  Prunasin => Mandelonitrile. Prunasin + H2O <=> Mandelonitrile + D-Glucose (R02558, EC 3.2.1.21). Catalysed by beta-glucosidase: Thexy_2213.
  Amygdalin => Prunasin. Prunasin + D-Glucose <=> Amygdalin + H2O (R02985, EC 3.2.1.21). Catalysed by beta-glucosidase: Thexy_2213.
  Lotaustralin => (2R)-2-Hydroxy-2-methylbutanenitrile. Lotaustralin + H2O <=> (2R)-2-Hydroxy-2-methylbutanenitrile + beta-D-Glucose (R10039, EC 3.2.1.21). Catalysed by beta-glucosidase: Thexy_2213.
  Linamarin => Acetone cyanohydrin. Linamarin + H2O <=> Acetone cyanohydrin + beta-D-Glucose (R10040, EC 3.2.1.21). Catalysed by beta-glucosidase: Thexy_2213.
